L-arginine degradation via ADI pathway in Actinoplanes missouriensis 431

Class: Amino-acid degradation. Proteins placed by automatic annotation (unreviewed entries).

Sub-pathway: carbamoyl phosphate from L-arginine
Step 1 of 2: arginine deiminase (EC 3.5.3.6). Genes: arcA (AMIS_17940, I0H1X7), arcA (AMIS_22840, I0H3B7), arcA (AMIS_80420, I0HJS5)
  L-arginine + H2O = L-citrulline + NH4(+) [RHEA:19597]
